Organism: Methylococcus geothermalis. Proteins placed by automatic annotation (unreviewed entries).

Sub-pathway: isopentenyl diphosphate from 1-deoxy-D-xylulose 5-phosphate
Step 1 of 6: 1-deoxy-D-xylulose-5-phosphate reductoisomerase (EC 1.1.1.267). Genes: dxr (GNH96_11525, A0A858QA04)
  2-C-methyl-D-erythritol 4-phosphate + NADP(+) = 1-deoxy-D-xylulose 5-phosphate + NADPH + H(+) [RHEA:13717]
Step 2 of 6: 2-C-methyl-D-erythritol 4-phosphate cytidylyltransferase (EC 2.7.7.60). Genes: ispD (GNH96_15590, A0A858QBP8)
  2-C-methyl-D-erythritol 4-phosphate + CTP + H(+) = 4-CDP-2-C-methyl-D-erythritol + diphosphate [RHEA:13429]
Step 3 of 6: 4-(cytidine 5'-diphospho)-2-C-methyl-D-erythritol kinase (EC 2.7.1.148). Genes: ispE (GNH96_12725, A0A858QA31)
  4-CDP-2-C-methyl-D-erythritol + ATP = 4-CDP-2-C-methyl-D-erythritol 2-phosphate + ADP + H(+) [RHEA:18437]
Step 4 of 6: 2-C-methyl-D-erythritol 2,4-cyclodiphosphate synthase (EC 4.6.1.12). Genes: ispF (GNH96_15595, A0A858QBR4)
  4-CDP-2-C-methyl-D-erythritol 2-phosphate = 2-C-methyl-D-erythritol 2,4-cyclic diphosphate + CMP [RHEA:23864]
Step 5 of 6: (E)-4-hydroxy-3-methylbut-2-enyl-diphosphate synthase (flavodoxin) (EC 1.17.7.3). Genes: ispG (GNH96_05510, A0A858Q6L1)
  (2E)-4-hydroxy-3-methylbut-2-enyl diphosphate + oxidized [flavodoxin] + H2O + 2 H(+) = 2-C-methyl-D-erythritol 2,4-cyclic diphosphate + reduced [flavodoxin] [RHEA:43604]
Step 6 of 6: 4-hydroxy-3-methylbut-2-enyl diphosphate reductase (EC 1.17.7.4). Genes: ispH (GNH96_10185, A0A858Q939)
  isopentenyl diphosphate + 2 oxidized [2Fe-2S]-[ferredoxin] + H2O = (2E)-4-hydroxy-3-methylbut-2-enyl diphosphate + 2 reduced [2Fe-2S]-[ferredoxin] + 2 H(+) [RHEA:24488]
  dimethylallyl diphosphate + 2 oxidized [2Fe-2S]-[ferredoxin] + H2O = (2E)-4-hydroxy-3-methylbut-2-enyl diphosphate + 2 reduced [2Fe-2S]-[ferredoxin] + 2 H(+) [RHEA:24825]

Pathway: isopentenyl diphosphate biosynthesis via DXP pathway (isoprenoid biosynthesis) in Methylococcus geothermalis.
